Phosphatidylglycerol biosynthesis in Cohnella thailandensis

Class: Phospholipid metabolism. Proteins placed by automatic annotation (unreviewed entries).

Sub-pathway: phosphatidylglycerol from CDP-diacylglycerol
Step 1 of 2: CDP-diacylglycerol--glycerol-3-phosphate 1-phosphatidyltransferase (EC 2.7.8.5). Genes: pgsA (H7B67_14460, A0A841SYS3), H7B67_28660 (A0A841TA78)
  a CDP-1,2-diacyl-sn-glycerol + sn-glycerol 3-phosphate = a 1,2-diacyl-sn-glycero-3-phospho-(1'-sn-glycero-3'-phosphate) + CMP + H(+) [RHEA:12593]
